MapMan bin: Cell cycle organisation > mitosis and meiosis > metaphase to anaphase transition > Anaphase-Promoting Complex/Cyclosome (APC/C)-dependent ubiquitination > APC/C E3 ubiquitin protein ligase complex > platform subcomplex > component APC5
Species: Trifolium pratense
Database: MapMan bin assignment (PLAZA 5.0)
Identifier: 13.3.3.1.1.1.3
Parent bin: Cell cycle organisation > mitosis and meiosis > metaphase to anaphase transition > Anaphase-Promoting Complex/Cyclosome (APC/C)-dependent ubiquitination > APC/C E3 ubiquitin protein ligase complex > platform subcomplex

Genes assigned to this bin (1):
- TPR.G10155
